Exchange and demand reactions in Nocardiopsis sinuspersici UTMC102
Subsystem of EMBL GEMs Nocardiopsis sinuspersici UTMC102, a genome-scale metabolic model of Nocardiopsis sinuspersici UTMC102. It holds 190 reactions.

Boundary reactions, extracellular space, both ways: D-Glucose; H2O; 2',3'-Cyclic AMP; 2',3'-Cyclic CMP; 2',3'-Cyclic GMP; 2',3'-Cyclic UMP; H+; 2-Phosphoglycolate; 3,4-Dihydroxybenzoate; L-Leucine; 3'-AMP; 3'-cmp; 3'-GMP; 3 Hydroxyphenylacetic acid; 3'-UMP; 4-Hydroxybenzaldehyde; 4-Hydroxybenzoate; L-Alanine; Chloride; 5-Methylthio-D-ribose; Dextrin; Starch; L-Arabinose; Alpha-L-Arabinan (3 subunits); L Arabinitol; 4-Aminobutanoate; Acetoacetate; Acetaldehyde; N-Acetyl-D-glucosamine; Acetate; Choline; Phosphate; Acetyl-cystine-bimane; Adenosine; Inosine; Ammonium; D-Alanyl-D-alanine; L-Asparagine; D-Alanine; L-Glutamine; Glycine; L-Serine; L-Threonine; L-Arginine; Allantoin; Cys-Gly; Maltose; Maltotriose; N-Acetyl-D-glucosamine(anhydrous)N-Acetylmuramic acid; D Arabinose; Fe3+; L-Lysine; Ornithine; L-Aspartate; Arsenite; Arsenate; Potassium; L-Proline; Beta-Alanine; Cellobiose; Methanol; Alpha Methyl D glucoside; Beta Methylglucoside; Bimane; Butanesulfonate; Butyrate (n-C4:0); Benzyl alcohol; Benzoate; Calcium; Cellulose (n=6 repeating units); Cellulose (n=4 repeating units); Choline sulfate; Citrate; Magnesium; Mn2+; Co2+; Zinc; Succinate; Formate; Oxalate; CO2; Cytosine; Cu2+; O2; L-Glutamate; Deoxyadenosine; Decanoate (n-C10:0); 2-Dehydro-3-deoxy-D-gluconate; Dihydroxyacetone; D-Lactate; Deoxyribose; D-Serine; Celluose (n=500 repeating units, beta-1,4 glc); D-Galacturonate; Ethanolamine; Ethanol; H2; Fe2+; Enterochelin; D-Galactose; D-Glucosamine; Reduced glutathione; D-Gluconate; D Gluconate; D-Glucuronate; Beta-1,3/1,4-glucan (Barley, n=1500, Glc beta1->3,4 Glc); Beta-1,3/1,4-glucan (Barley, n=6, Glc beta1->3,4 Glc); Beta-1,3/1,4-glucan (Barley, n=4, Glc beta1->3,4 Glc); D-Glyceraldehyde; Glycine betaine; Glycolate; Glycogen; Glycerol; Guanosine; Guanine; Hydrogen sulfide; 3-hydroxycinnamic acid; Protoheme; Hexanesulfonate; L-Histidine; 4-Hydroxyphenylacetate; 3-(3-hydroxy-phenyl)propionate; Hypoxanthine; Taurine; L-Isoleucine; Myo-Inositol; Alpha L Arabinan; Lactose; L-Lactate; Laminaribiose; Laminarin (n=30 repeat units, beta -1,3 glc); Maltoheptaose; Maltotetraose; Mannobiose (beta-1,4); Mannotriose (beta-1,4); Mannotetraose; Two linked disacharide pentapeptide murein units (uncrosslinked, middle of chain); Two disacharide linked murein units, pentapeptide crosslinked tetrapeptide (A2pm->D-ala) (middle of chain); Two disacharide linked murein units, pentapeptide corsslinked tripeptide (A2pm->A2pm) (middle of chain); Three linked disacharide pentapeptide murein units (uncrosslinked, middle of chain); Three disacharide linked murein units (pentapeptide crosslinked tetrapeptide (A2pm->D-ala) tetrapeptide corsslinked tetrapeptide (A2pm->D-ala)) (middle of chain); Melibiose; L-Methionine; Undecaprenyl-diphospho-N-acetylmuramoyl-(N-acetylglucosamine)-L-ala-D-glu-meso-2,6-diaminopimeloyl-D-ala-D-ala; Undecaprenyl diphosphate; Methanesulfonate; NMN; Nitrite; N Ribosylnicotinamide C11H15N2O5; Nitrate.

Boundary reactions, extracellular space, both ways: Nitric oxide; Undecaprenyl diphosphate galactose-rhamnose-mannose-abequose-acetyl; Octanoate (n-C8:0); Phenylacetic acid; Phthiocerol dimycocerosate A (Mtb); (R)-Pantothenate; Propionate (n-C3:0); L-Prolinylglycine; Putrescine; Pyruvate; Sulfate; Urate; L-Valine; Raffinose; Ribitol; Spermidine; Urea; D-Ribose; L-Rhamnose; Salmochelin-S4; D-Sorbitol; Shikimate; Sucrose; D-tartrate; Trimethylamine; Trimethylamine N-oxide; Toluene; Trehalose; Uracil; Xanthine; Xanthosine; Xylan (12 backbone units, 3 glcur side chain); Xylan (4 backbone units, 1 glcur side chain); Xylan (8 backbone units, 2 glcur side chain); Xylotriose; D-Xylose; Xylobiose; L-Xylulose.

Boundary reactions, cytosol, leaves the system: 4-Hydroxy-benzyl alcohol; Siroheme.